C5-Branched dibasic acid metabolism - Microbacterium binotii
KEGG pathway mbin00660
Organism: Microbacterium binotii (Prokaryotes > Bacteria > Actinomycetota > Microbacterium)
The steps and any description are KEGG's general ones. This genome's genes are matched to them by orthology.
Only part of this genome's gene assignments is listed here.
Class: Metabolism > Carbohydrate metabolism

## Isoleucine biosynthesis, pyruvate => 2-oxobutanoate (module M00535, partly present)
Step 1: Pyruvate => (R)-2-Methylmalate. Reaction R07399.
Step 2: (R)-2-Methylmalate <=> 2-Methylmaleate. (R)-2-Methylmalate <=> 2-Methylmaleate + H2O (R03896, EC 4.2.1.35). Catalysed by 3-isopropylmalate/(R)-2-methylmalate dehydratase large subunit: leuC (LXM64_07440); 3-isopropylmalate/(R)-2-methylmalate dehydratase small subunit: leuD (LXM64_07445).
Step 3: 2-Methylmaleate <=> D-erythro-3-Methylmalate. 2-Methylmaleate + H2O <=> D-erythro-3-Methylmalate (R03898, EC 4.2.1.35). Catalysed by 3-isopropylmalate/(R)-2-methylmalate dehydratase large subunit: leuC; 3-isopropylmalate/(R)-2-methylmalate dehydratase small subunit: leuD.
Step 4: D-erythro-3-Methylmalate <=> 2-Oxobutanoate. 2-Oxobutanoate + CO2 + NADH + H+ <=> D-erythro-3-Methylmalate + NAD+ (R00994, EC 1.1.1.85). Catalysed by 3-isopropylmalate dehydrogenase: LXM64_07210.

## Further reactions
Pyruvate => Parapyruvate. Parapyruvate <=> 2 Pyruvate (R00008, EC 4.1.3.17). Catalysed by 4-hydroxy-4-methyl-2-oxoglutarate aldolase: LXM64_15065.
Pyruvate => (S)-2-Acetolactate. (S)-2-Acetolactate + CO2 <=> 2 Pyruvate (R00226, EC 2.2.1.6). Catalysed by acetolactate synthase I/II/III large subunit: LXM64_07165, LXM64_14845; acetolactate synthase I/III small subunit: ilvN (LXM64_07170).
Itaconate <=> Itaconyl-CoA. ATP + Itaconate + CoA <=> ADP + Orthophosphate + Itaconyl-CoA (R02404, EC 6.2.1.5). Catalysed by succinyl-CoA synthetase alpha subunit: sucD (LXM64_12605); succinyl-CoA synthetase beta subunit: sucC (LXM64_12610).
